Gut microbiome atlas model msp_0875: Aminoacyl-tRNA biosynthesis
Organism: unclassified Bacteroides (metagenomic species pangenome msp_0875)
18 reactions.
The model file names no subsystems; reactions are grouped by the subsystem or pathway that their identifiers have in BiGG, VMH, KEGG or MetaCyc, so a group may be only a fragment of its pathway.

- ATP + H+ + L-Tyrosine + tRNA(Tyr) -> PPi + AMP + L-Tyrosyl-tRNA(Tyr) in the cytosol. L-Tyrosine:tRNA(Tyr) ligase (AMP-forming) (EC 6.1.1.1), no gene assigned.
- ATP + L-Alanine + H+ + tRNA(Ala) -> PPi + AMP + L-Alanyl-tRNA in the cytosol. L-Alanine:tRNA(Ala) ligase (AMP-forming) (EC 6.1.1.7), no gene assigned.
- ATP + L-Arginine + H+ + tRNA(Arg) -> PPi + AMP + L-Arginyl-tRNA in the cytosol. L-Arginine:tRNA(Arg) ligase (AMP-forming) (EC 6.1.1.19), no gene assigned.
- ATP + H+ + L-Asparagine + tRNA(Asn) -> PPi + AMP + Asn-tRNA(Asn) in the cytosol. L-Asparagine:tRNA(Asn) ligase (AMP-forming) (EC 6.1.1.22), no gene assigned.
- ATP + H+ + L-Cysteine + tRNA(Cys) -> PPi + AMP + L-Cysteinyl-tRNA(Cys) in the cytosol. L-Cysteine:tRNA(Cys) ligase (AMP-forming) (EC 6.1.1.16), no gene assigned.
- ATP + L-Glutamine + H+ + tRNA(Gln) -> PPi + AMP + Gln-tRNA(Gln) in the cytosol. L-Glutamine:tRNA(Gln) ligase (AMP-forming) (EC 6.1.1.18), no gene assigned.
- ATP + Glycine + H+ + tRNA(Gly) -> PPi + AMP + Glycyl-tRNA(Gly) in the cytosol. Glycine:tRNA(Gly) ligase (AMP-forming) (EC 6.1.1.14), no gene assigned.
- ATP + H+ + L-Histidine + tRNA(His) -> PPi + AMP + L-Histidyl-tRNA(His) in the cytosol. L-Histidine:tRNA(His) ligase (AMP-forming) (EC 6.1.1.21), no gene assigned.
- ATP + H+ + L-Isoleucine + tRNA(Ile) -> PPi + AMP + L-Isoleucyl-tRNA(Ile) in the cytosol. L-Isoleucine:tRNA(Ile) ligase (AMP-forming) (EC 6.1.1.5), no gene assigned.
- ATP + H+ + L-Leucine + tRNA(Leu) -> PPi + AMP + L-Leucyl-tRNA in the cytosol. L-Leucine:tRNA(Leu) ligase (AMP-forming) (EC 6.1.1.4), no gene assigned.
- ATP + L-Methionine + H+ + tRNA(Met) -> PPi + AMP + L-Methionyl-tRNA in the cytosol. L-Methionine:tRNAMet ligase (AMP-forming) (EC 6.1.1.10), no gene assigned.
- ATP + L-Phenylalanine + H+ + tRNA(Phe) -> PPi + AMP + L-Phenylalanyl-tRNA(Phe) in the cytosol. L-Phenylalanine:tRNA(Ala) ligase (AMP-forming) (EC 6.1.1.20), no gene assigned.
- ATP + H+ + L-Proline + tRNA(Pro) -> PPi + AMP + L-Prolyl-tRNA(Pro) in the cytosol. L-Proline:tRNA(Pro) ligase (AMP-forming) (EC 6.1.1.15), no gene assigned.
- ATP + L-Serine + tRNA(Ser) -> PPi + AMP + L-Seryl-tRNA(Ser) in the cytosol. L-Serine:tRNA(Ser) ligase (AMP-forming) (EC 6.1.1.11), no gene assigned.
- ATP + L-Threonine + tRNA(Thr) -> PPi + AMP + L-Threonyl-tRNA(Thr) in the cytosol. L-Threonine:tRNA(Thr) ligase (AMP-forming) (EC 6.1.1.3), no gene assigned.
- ATP + L-Tryptophan + H+ + tRNA(Trp) -> PPi + AMP + L-Tryptophanyl-tRNA(Trp) in the cytosol. L-Tryptophan -tRNA(Trp) ligase (AMP-forming) (EC 6.1.1.2), no gene assigned.
- ATP + H+ + L-Valine + tRNA(Val) -> PPi + AMP + L-Valyl-tRNA(Val) in the cytosol. L-Valine:tRNAVal ligase (AMP-forming) (EC 6.1.1.9), no gene assigned.
- ATP + L-Aspartate + H+ + tRNA(Asp) -> PPi + AMP + L-Aspartyl-tRNA(Asp) in the cytosol. L-Aspartate:tRNA(Asp) ligase (AMP-forming) (EC 6.1.1.12, 6.1.1.23), no gene assigned.